Organism: Marchantia polymorpha
Source: MapMan bin assignment (MapMan store resource 538)

Subgroup 1 (1):
mapoly0044s0069

Subgroup 2 (1):
mapoly0070s0019

MapMan bin: Protein modification > phosphorylation > TKL protein kinase superfamily > LRR-XIII protein kinase families
Identifier: 18.4.1.13
Parent bin: Protein modification > phosphorylation > TKL protein kinase superfamily
Child terms with annotated genes: Protein modification > phosphorylation > TKL protein kinase superfamily > LRR-XIII protein kinase families > protein kinase (LRR-XIIIa) (1); Protein modification > phosphorylation > TKL protein kinase superfamily > LRR-XIII protein kinase families > protein kinase (LRR-XIIIb) (1)
